PpGpp biosynthesis in Blastococcus aggregatus

Class: Purine metabolism. Proteins placed by automatic annotation (unreviewed entries).

Sub-pathway: ppGpp from GTP
Step 1 of 2: GTP diphosphokinase (EC 2.7.6.5). Genes: SAMN05660748_3352 (A0A285V955)
  GTP + ATP = guanosine 3'-diphosphate 5'-triphosphate + AMP [RHEA:22088]
